Peptidoglycan biosynthesis in unclassified Parabacteroides (metagenomic species pangenome msp_0156)
Subsystem of Gut microbiome atlas model msp_0156, a genome-scale metabolic model of unclassified Parabacteroides (metagenomic species pangenome msp_0156). It holds 11 reactions.
The model file names no subsystems; reactions are grouped by the subsystem or pathway that their identifiers have in BiGG, VMH, KEGG or MetaCyc, so a group may be only a fragment of its pathway.

- ATP + Ala-Ala + UDP-N-acetylmuramoyl-L-alanyl-D-glutamyl-L-lysine → ADP + Phosphate + H+ + UDP-N-acetylmuramoyl-L-alanyl-D-glutamyl-L-lysyl-D-alanyl-D-alanine in the cytosol. UDP-N-acetylmuramoyl-L-alanyl-D-glutamyl-L-lysine:alanyl-D-alanine (EC 6.3.2.10), no gene assigned.
- ATP + Ala-Ala + UDP-N-acetylmuramoyl-L-alanyl-gamma-D-glutamyl-L-lysine → ADP + Phosphate + H+ + UDPMurAc(oyl-L-Ala-D-gamma-Glu-L-Lys-D-Ala-D-Ala) in the cytosol. UDP-N-acetylmuramoyl-L-alanyl-D-glutamyl-L-lysine:alanyl-D-alanine (EC 6.3.2.10), no gene assigned.
- Undecaprenylphosphate + UDPMurAc(oyl-L-Ala-D-gamma-Glu-L-Lys-D-Ala-D-Ala) ⇌ UMP + MurAc(oyl-L-Ala-D-gamma-Glu-L-Lys-D-Ala-D-Ala)-diphospho- undecaprenol in the cytosol. UDPMurAc(oyl-L-Ala-D-gamma-Glu-L-Lys-D-Ala-D-Ala):undecaprenyl- (EC 2.7.8.13), no gene assigned.
- Undecaprenylphosphate + UDP-N-acetylmuramoyl-L-alanyl-D-glutamyl-6-carboxy-L-lysyl-D-alanyl- D-alanine ⇌ UMP + Undecaprenyl-diphospho-N-acetylmuramoyl-L-alanyl-D-glutamyl-meso-2-6-diaminopimeloyl-D-alanyl-D-alanine in the cytosol. UDPMurAc(oyl-L-Ala-D-gamma-Glu-L-Lys-D-Ala-D-Ala):undecaprenyl- (EC 2.7.8.13), no gene assigned.
- UDP-N-acetylglucosamine + Undecaprenyl-diphospho-N-acetylmuramoyl-L-alanyl-D-glutamyl-meso-2-6-diaminopimeloyl-D-alanyl-D-alanine ⇌ UDP + Undecaprenyl-diphospho-N-acetylmuramoyl--N-acetylglucosamine-L-ala-D-glu-meso-2-6-diaminopimeloyl-D-ala-D-ala in the cytosol. UDP-N-acetylglucosamine-N-acetylmuramyl-(pentapeptide)pyrophosphoryl-undecaprenol N-acetylglucosamine transferase (EC 2.4.1.227), no gene assigned.
- UDP-N-acetylglucosamine + MurAc(oyl-L-Ala-D-gamma-Glu-L-Lys-D-Ala-D-Ala)-diphospho- undecaprenol ⇌ UDP + Undecaprenyl-diphospho-N-acetylmuramoyl-(N-acetylglucosamine)-L-alanyl-gamma-D-glutamyl-L-lysyl-D-alanyl-D-alanine in the cytosol. UDP-N-acetylglucosamine-N-acetylmuramyl-(pentapeptide)pyrophosphoryl-undecaprenol N-acetylglucosamine transferase (EC 2.4.1.227), no gene assigned.
- ATP + NH3 + Undecaprenyl-diphospho-N-acetylmuramoyl-(N-acetylglucosamine)-L-alanyl-gamma-D-glutamyl-L-lysyl-D-alanyl-D-alanine → ADP + Phosphate + H+ + Undecaprenyl-diphospho-N-acetylmuramoyl-(N-acetylglucosamine)-L-alanyl-D-isoglutaminyl-L-lysyl-D-alanyl-D-alanine in the cytosol. Undecaprenyl-diphospho-N-acetylmuramoyl-(N-acetylglucosamine)- (EC 6.3.1.2), no gene assigned.
- Undecaprenyl-diphospho-N-acetylmuramoyl-(N-acetylglucosamine)-L-alanyl-D-isoglutaminyl-L-lysyl-D-alanyl-D-alanine + Glycyl-tRNA(Gly) ⇌ tRNA(Gly) + Und-PP-MurNAc-(GlcNAc)-L-Ala-D-isoglutaminyl-L-Lys-(Gly)-D-Ala-D-Ala in the cytosol. glycyl-tRNA:undecaprenyl-diphospho-N-acetylmuramoyl-(N-acetylglucosamine)-L-alanyl-D-isoglutaminyl-L-lysyl-D-alanyl-D-alanine N6-glycyltransferase (EC 2.3.2.-), no gene assigned.
- Undecaprenyl-diphospho-N-acetylmuramoyl-(N-acetylglucosamine)-L-alanyl-gamma-D-glutamyl-L-lysyl-D-alanyl-D-alanine + L-Alanyl-tRNA ⇌ tRNA(Ala) + Undecaprenyl-diphospho-N-acetylmuramoyl-(N-acetylglucosamine)-L-alanyl-gamma-D-glutamyl-L-lysyl-(L-alanyl)-D-alanyl-D-alanine in the cytosol. L-alanyl-tRNA:undecaprenyl-diphospho-N-acetylmuramoyl-(N-acetylglucosamine)-L-alanyl-gamma-D-glutamyl-L-lysyl-D-alanyl-D-alanine N6-alanyltransferase (EC 2.3.2.10), no gene assigned.
- ATP + Undecaprenol → ADP + Undecaprenylphosphate in the cytosol. ATP:undecaprenol phosphotransferase (EC 2.7.1.66), no gene assigned.
- H2O + Bactoprenyl diphosphate → Phosphate + H+ + Undecaprenylphosphate in the cytosol. Undecaprenyl-diphosphate phosphohydrolase (EC 3.6.1.27), no gene assigned.